Protein modification > acetylation > N-terminal acetylase (NAA70)
Triticum turgidum, MapMan bin assignment (PLAZA 5.0)

Identifier: 18.2.6
Parent bin: Protein modification > acetylation

Genes assigned to this bin (2):
- TRITD6Av1G215290
- TRITD6Bv1G213720
